L-tryptophan degradation via kynurenine pathway in Thermomonas haemolytica

Class: Amino-acid degradation. Proteins placed by automatic annotation (unreviewed entries).

Sub-pathway: L-kynurenine from L-tryptophan
Step 1 of 2: tryptophan 2,3-dioxygenase (EC 1.13.11.11). Genes: kynA (EDC34_10940, A0A4R3N0S4)
  L-tryptophan + O2 = N-formyl-L-kynurenine [RHEA:24536]
